Carbohydrate-active enzymes of one genome, by CAZy family (locus or protein name [GenBank protein]).
Glycoside Hydrolases (GH) in 23 proteins; GlycosylTransferases (GT) in 37 proteins; Carbohydrate Esterases (CE) in 7 proteins; Carbohydrate-Binding Modules (CBM) in 1 proteins

GH1 (2): ACK8HK_01805 [XMO30450.1]; ACK8HK_04605 [XMO29408.1]
GH3 (1): ACK8HK_01560 [XMO28850.1]
GH13 (2): ACK8HK_12290 (TreY) [XMO27014.1]; ACK8HK_07235 [XMO30504.1]
GH19 (1): ACK8HK_11370 [XMO26848.1]
GH43 (1): ACK8HK_15025 [XMO30588.1]
GH57 (1): ACK8HK_14520 [XMO27430.1]
GH65 (1): ACK8HK_04490 [XMO30476.1]
GH76 (1): ACK8HK_02935 [XMO29099.1]
GH178 (1): ACK8HK_03100 [XMO29132.1]
GH183 (2): ACK8HK_04000 [XMO29295.1]; ACK8HK_04005 [XMO29296.1]
GH184 (2): ACK8HK_13805 [XMO27295.1]; ACK8HK_11385 [XMO26851.1]
GHnc (7): ACK8HK_04320 [XMO29357.1]; ACK8HK_04510 [XMO29390.1]; ACK8HK_15430 [XMO27596.1]; ACK8HK_04875 [XMO29456.1]; ACK8HK_06210 [XMO29709.1]; ACK8HK_03750 [XMO29251.1]; ACK8HK_19080 [XMO28273.1]
GT1 (1): ACK8HK_08170 [XMO30061.1]
GT2 (9): ACK8HK_00900 [XMO28731.1]; ACK8HK_16275 (MftF) [XMO27756.1]; ACK8HK_09800 [XMO30356.1]; ACK8HK_14310 [XMO27390.1]; ACK8HK_17105 [XMO27914.1]; ACK8HK_16150 [XMO27731.1]; ACK8HK_01080 [XMO30443.1]; ACK8HK_06170 [XMO29701.1]; ACK8HK_04725 [XMO29431.1]
GT2+GT2 (1): ACK8HK_04675 [XMO29421.1]
GT4 (6): ACK8HK_14525 [XMO27431.1]; ACK8HK_01515 [XMO28841.1]; ACK8HK_08895 [XMO30189.1]; ACK8HK_12595 [XMO27071.1]; ACK8HK_03090 [XMO29130.1]; ACK8HK_02515 (MshA) [XMO29024.1]
GT20 (1): ACK8HK_17170 [XMO27925.1]
GT28 (1): ACK8HK_12445 (MurG) [XMO27043.1]
GT39 (1): ACK8HK_04465 [XMO29382.1]
GT51 (2): ACK8HK_18855 [XMO30632.1]; ACK8HK_20430 [XMO28510.1]
GT53 (5): ACK8HK_09895 [XMO30373.1]; ACK8HK_09900 [XMO30374.1]; ACK8HK_01010 [XMO28752.1]; ACK8HK_01000 [XMO28750.1]; ACK8HK_01005 [XMO28751.1]
GT81 (1): ACK8HK_14735 [XMO27469.1]
GT85 (1): ACK8HK_01040 [XMO28758.1]
GT87 (4): ACK8HK_12555 [XMO27064.1]; ACK8HK_15915 [XMO27687.1]; ACK8HK_19040 [XMO28267.1]; ACK8HK_08870 [XMO30185.1]
GT89 (1): ACK8HK_00915 [XMO28734.1]
GT119 (2): ACK8HK_12450 (FtsW) [XMO27044.1]; ACK8HK_00265 [XMO28620.1]
GTnc (1): ACK8HK_08690 [XMO30157.1]
CE1 (2): ACK8HK_19870 [XMO28426.1]; ACK8HK_00925 [XMO28736.1]
CE5 (1): ACK8HK_00690 [XMO28691.1]
CE9 (1): ACK8HK_00500 [XMO30432.1]
CE14 (2): ACK8HK_14805 (MshB) [XMO27482.1]; ACK8HK_05230 (McA) [XMO30484.1]
CEnc (1): ACK8HK_00920 [XMO28735.1]
CBM48+GH13 (1): ACK8HK_06575 (GlgB) [XMO29770.1]

The entry described above is Gordonia sp. SND2.